Organism: Streptomyces spinoverrucosus. Proteins placed by automatic annotation (unreviewed entries).

Sub-pathway: L-kynurenine from L-tryptophan
Step 1 of 2: tryptophan 2,3-dioxygenase (EC 1.13.11.11). Genes: kynA (SSP24_39400, A0A4Y3VJE1)
  L-tryptophan + O2 = N-formyl-L-kynurenine [RHEA:24536]

Pathway: L-tryptophan degradation via kynurenine pathway (amino-acid degradation) in Streptomyces spinoverrucosus.
